D-galactose degradation I (Leloir pathway)

Organism: Musa acuminata
Source: BananaCyc enzyme list, placed on PMN pathways by enzyme name (computationally predicted pathway/genome database)

Identifier: PWY-6317
Synonyms: Leloir pathway
Pathway class: Galactose Degradation
Linked pathways: β-D-galactopyranose -> lactose degradation III; α-D-glucopyranose 1-phosphate -> glucose and glucose-1-phosphate degradation; D-glucopyranose 6-phosphate -> glycolysis I (from glucose 6-phosphate)
Evidence in the reference record: experimental

Summary (from the reference record of this pathway):
Summary from MetaCyc: The enzymes of the Leloir pathway (here named galactose degradation I (Leloir pathway)) catalyze the conversion of D-galactose to the more metabolically versatile D-glucopyranose 6-phosphate. This pathway is required since galactose itself cannot be used for glycolysis directly. In most organisms five enzymes are required to catalyze this conversion: a galactose-1-epimerase, a galactokinase, a galactose-1-phosphate uridylyltransferase, a UDP-glucose 4-epimerase, and a β-phosphoglucomutase. Galactose-1-epimerase participates by producing the galactokinase substrate α-D-galactose from its β-anomer [PMID 8647345]. The only product of this pathway is β-D-glucose 6-phosphate. The other product, UDP-α-D-glucose, is consumed by galactose-1-phosphate uridylyltransferase, forming a cycle. The cycle requires an initial amount of UDP-α-D-glucose, which is produced by EC 2.7.7.9, UTP—glucose-1-phosphate uridylyltransferase. The only difference between this pathway and the one described in D-galactose degradation V (Leloir pathway) is at the end of the pathway. Here α-D-glucose 1-phosphate first mutarotates spontaneously to form β-D-glucose 1-phosphate, which is converted to β-D-glucose 6-phosphate by EC 5.4.2.6, β-phosphoglucomutase. In D-galactose degradation V (Leloir pathway) α-D-glucose 1-phosphate is converted directly to D-glucopyranose 6-phosphate by the action of EC 5.4.2.2, phosphoglucomutase (α-D-glucose-1,6-bisphosphate-dependent) or EC 5.4.2.5, phosphoglucomutase (glucose-cofactor).

Reactions in order:
1. UDP-α-D-galactose <=> UDP-α-D-glucose (EC 5.1.3.2; UDPGLUCEPIM-RXN)
   enzyme: UDP-glucose 4-epimerase, encoded by MA05_G08910, MA05_G13600, MA01_G12030, MA06_G23280, MA06_G28330, MA03_G16650, MA04_G02690, MA02_G11520, MA04_G23210, MA08_G28130, MA09_G00160, MA09_G05960
   follows step 4
2. β-D-galactopyranose => α-D-galactopyranose (EC 5.1.3.3; ALDOSE1EPIM-RXN)
   enzyme: aldose 1-epimerase, encoded by MA05_G25750, MA06_G23880, MA08_G34760, MA09_G11280
3. α-D-galactopyranose + ATP => H+ + α-D-galactose 1-phosphate + ADP (EC 2.7.1.6; GALACTOKIN-RXN)
   enzyme: galactokinase, encoded by MA04_G23210
4. UDP-α-D-glucose + α-D-galactose 1-phosphate => UDP-α-D-galactose + α-D-glucopyranose 1-phosphate (EC 2.7.7.12; GALACTURIDYLYLTRANS-RXN)
   enzyme: UDP-glucose:alpha-D-galactose-1-phosphate uridylyltransferase, encoded by MA05_G02770
   follows step 1
5. α-D-glucopyranose 1-phosphate <=> D-glucopyranose 6-phosphate (EC 5.4.2.2; PHOSPHOGLUCMUT-RXN)
   enzyme: phosphoglucomutase, encoded by MA10_G11490, MA11_G00560, MA02_G01560, MA02_G08630, MA08_G15070, MA08_G31340

Genes (23): MA05_G08910, MA05_G13600, MA01_G12030, MA06_G23280, MA06_G28330, MA03_G16650, MA04_G02690, MA02_G11520, MA04_G23210, MA08_G28130, MA09_G00160, MA09_G05960, MA05_G25750, MA06_G23880, MA08_G34760, MA09_G11280, MA05_G02770, MA10_G11490, MA11_G00560, MA02_G01560, MA02_G08630, MA08_G15070, MA08_G31340
